Organism: Klebsiella michiganensis KCTC 1686. Proteins placed by automatic annotation (unreviewed entries).

Sub-pathway: ppGpp from GDP
Step 1 of 1: guanosine-3',5'-bis(diphosphate) 3'-diphosphatase (EC 3.1.7.2). Genes: KOX_06010 (A0A0H3H9H9)
  guanosine 3',5'-bis(diphosphate) + H2O = GDP + diphosphate + H(+) [RHEA:14253]

Sub-pathway: ppGpp from GTP
Step 2 of 2: guanosine-5'-triphosphate,3'-diphosphate diphosphatase (EC 3.6.1.40). Genes: gppA (KOX_07535, A0A0H3HA65)
  guanosine 3'-diphosphate 5'-triphosphate + H2O = guanosine 3',5'-bis(diphosphate) + phosphate + H(+) [RHEA:13073]

Pathway: ppGpp biosynthesis (purine metabolism) in Klebsiella michiganensis KCTC 1686.
